A KEGG organism pathway
Organism: Mycobacteroides saopaulense (Prokaryotes > Bacteria > Actinomycetota > Mycobacteroides)
The steps and any description are KEGG's general ones. This genome's genes are matched to them by orthology.

Reaction sequence 1:
(1) D-Fructose 6-phosphate <=> D-Mannose 6-phosphate. D-Mannose 6-phosphate <=> D-Fructose 6-phosphate (R00772, EC 5.3.1.8). Catalysed by mannose-6-phosphate isomerase: MYCSP_16565.
(2) D-Mannose 6-phosphate <=> D-Mannose 1-phosphate (R01818, EC 5.4.2.8). Catalysed by phosphomannomutase: manB (MYCSP_16575), MYCSP_16870.
(3) D-Mannose 1-phosphate => GDP-mannose. GTP + D-Mannose 1-phosphate <=> Diphosphate + GDP-mannose (R00885, EC 2.7.7.13). Catalysed by mannose-1-phosphate guanylyltransferase: MYCSP_16615.

Further reactions:
D-Fructose => D-Fructose 6-phosphate. ATP + D-Fructose <=> ADP + D-Fructose 6-phosphate (R00760, EC 2.7.1.4). Catalysed by fructokinase: MYCSP_01565.
D-Fructose 6-phosphate => D-Fructose 1,6-bisphosphate. ATP + D-Fructose 6-phosphate <=> ADP + D-Fructose 1,6-bisphosphate (R00756, EC 2.7.1.11). Catalysed by ATP-dependent phosphofructokinase / diphosphate-dependent phosphofructokinase: MYCSP_15215.
D-Fructose 1,6-bisphosphate => D-Fructose 6-phosphate. D-Fructose 1,6-bisphosphate + H2O <=> D-Fructose 6-phosphate + Orthophosphate (R00762, EC 3.1.3.11). Catalysed by fructose-1,6-bisphosphatase II: MYCSP_05480.
D-Fructose 6-phosphate <=> D-Fructose 1,6-bisphosphate. Diphosphate + D-Fructose 6-phosphate <=> Orthophosphate + D-Fructose 1,6-bisphosphate (R00764, EC 2.7.1.90). Catalysed by ATP-dependent phosphofructokinase / diphosphate-dependent phosphofructokinase: MYCSP_15215.
D-Fructose 1,6-bisphosphate <=> D-Glyceraldehyde 3-phosphate. D-Fructose 1,6-bisphosphate <=> Glycerone phosphate + D-Glyceraldehyde 3-phosphate (R01068, EC 4.1.2.13). Catalysed by fructose-bisphosphate aldolase, class II: MYCSP_19995.
D-Glyceraldehyde 3-phosphate <=> Glycerone phosphate (R01015, EC 5.3.1.1). Catalysed by triosephosphate isomerase (TIM): MYCSP_12355.
D-Fructose 1-phosphate <=> Glycerone phosphate + D-Glyceraldehyde (R02568, EC 4.1.2.13). Catalysed by fructose-bisphosphate aldolase, class II: MYCSP_19995.
D-Glyceraldehyde => D-Glyceraldehyde 3-phosphate. ATP + D-Glyceraldehyde <=> ADP + D-Glyceraldehyde 3-phosphate (R01059, EC 2.7.1.28). Catalysed by triose/dihydroxyacetone kinase / FAD-AMP lyase (cyclizing): MYCSP_00890.
L-Fuculose 1-phosphate => (S)-Lactaldehyde + Glycerone phosphate. L-Fuculose 1-phosphate <=> Glycerone phosphate + (S)-Lactaldehyde (R02262, EC 4.1.2.17). Catalysed by L-fuculose-phosphate aldolase: MYCSP_04535.
D-Allose 6-phosphate <=> D-Allulose 6-phosphate (R09030, EC 5.3.1.6). Catalysed by ribose 5-phosphate isomerase B: MYCSP_07100.

This pathway is Fructose and mannose metabolism - Mycobacteroides saopaulense.
KEGG pathway msao00051
Class: Metabolism > Carbohydrate metabolism

Modules complete in this genome:
GDP-Man biosynthesis, Fru-6P => GDP-Man (M01000)
